BGAL17
Organism: Arabidopsis thaliana
Protein name: Beta-galactosidase 17

Receptors in cell-cell communication lists:
- AT1G24140: listed by PlantPhoneDB; from STRING
- AT1G59970: listed by PlantPhoneDB; from STRING
- AT2G45040: listed by PlantPhoneDB; from STRING
- AT4G16640: listed by PlantPhoneDB; from STRING
- CDC48: listed by PlantPhoneDB; from STRING
- DEK1 (Calpain-type cysteine protease DEK1): listed by PlantPhoneDB; from STRING
- HEXO2 (Beta-hexosaminidase 2): listed by PlantPhoneDB; from STRING
- HEXO3 (Beta-hexosaminidase 3): listed by PlantPhoneDB; from STRING
- MMP: listed by PlantPhoneDB; from STRING